Organism: Ancylostoma caninum. Proteins placed by automatic annotation (unreviewed entries).

Sub-pathway: acetoacetate from (S)-3-hydroxy-3-methylglutaryl-CoA
Step 1 of 1: hydroxymethylglutaryl-CoA lyase (EC 4.1.3.4). Genes: ANCCAN_22396 (A0A368FLC3), ANCCAN_16385 (A0A368G043)
  (3S)-3-hydroxy-3-methylglutaryl-CoA = acetoacetate + acetyl-CoA [RHEA:24404]

Pathway: (S)-3-hydroxy-3-methylglutaryl-CoA degradation (metabolic intermediate metabolism) in Ancylostoma caninum.
